Sphingolipid metabolism in Chanos chanos

Class: Lipid metabolism. Proteins placed by automatic annotation (unreviewed entries).

Member: sphingomyelin phosphodiesterase (EC 3.1.4.12). Genes: smpd3 (A0A6J2WC22)
  a sphingomyelin + H2O = phosphocholine + an N-acylsphing-4-enine + H(+) [RHEA:19253]
  an N-(acyl)-sphingosylphosphocholine + H2O = an N-acyl-sphingoid base + phosphocholine + H(+) [RHEA:45300]
  1-hexadecanoyl-sn-glycero-3-phosphocholine + H2O = 1-hexadecanoyl-sn-glycerol + phosphocholine + H(+) [RHEA:41119]
  1-O-octadecyl-sn-glycero-3-phosphocholine + H2O = 1-O-octadecyl-sn-glycerol + phosphocholine + H(+) [RHEA:39923]
  a sphingosylphosphocholine + H2O = a sphingoid base + phosphocholine + H(+) [RHEA:45296]
  N-(hexadecanoyl)-sphing-4-enine-1-phosphocholine + H2O = N-hexadecanoylsphing-4-enine + phosphocholine + H(+) [RHEA:45644]
  N-(tetracosanoyl)-sphing-4-enine-1-phosphocholine + H2O = N-tetracosanoyl-sphing-4-enine + phosphocholine + H(+) [RHEA:45324]
  N-(15Z-tetracosenoyl)sphing-4-enine-1-phosphocholine + H2O = N-(15Z-tetracosenoyl)-sphing-4-enine + phosphocholine + H(+) [RHEA:45320]
Member: sphingomyelin phosphodiesterase (EC 3.1.4.12). Genes: smpd5 (A0A6J2W1I1)
  a sphingomyelin + H2O = phosphocholine + an N-acylsphing-4-enine + H(+) [RHEA:19253]
  N-(hexadecanoyl)-sphing-4-enine-1-phosphocholine + H2O = N-hexadecanoylsphing-4-enine + phosphocholine + H(+) [RHEA:45644]
Member: ceramidase (EC 3.5.1.23). Genes: acer2 (A0A6J2VTF0), acer1 (A0A6J2W6E3), LOC115824094 (A0A6J2WL66), acer3 (A0A6J2WWT3)
  an N-acylsphing-4-enine + H2O = sphing-4-enine + a fatty acid [RHEA:20856]
  N-(9Z-octadecenoyl)-sphing-4-enine + H2O = sphing-4-enine + (9Z)-octadecenoate [RHEA:41299]
  an N-acylsphinganine + H2O = sphinganine + a fatty acid [RHEA:33551]
Member. Genes: cers3a (A0A6J2UNE9), cers4b (A0A6J2VII0), cers5 (A0A6J2VKL3), cers4a (A0A6J2W3J6), LOC115819733 (A0A6J2W4B8), cers2b (A0A6J2W5A0), cers2a (A0A6J2WFK3), cers6 (A0A6J2WH92), cers3b (A0A6J2WL57)
  sphinganine + octadecanoyl-CoA = N-(octadecanoyl)-sphinganine + CoA + H(+) [RHEA:36547]
Member. Genes: ugcg (A0A6J2V1P6)
  N-(9Z-octadecenoyl)-sphing-4-enine + UDP-alpha-D-xylose = beta-D-xylosyl-(1<->1')-N-(9Z-octadecenoyl)-sphing-4-enine + UDP + H(+) [RHEA:70247]
  UDP-alpha-D-xylose + an N-acylsphing-4-enine = a beta-D-xylosyl-(1<->1')-N-acylsphing-4-enine + UDP + H(+) [RHEA:70243]
Other members. Genes: sptssa (A0A6J2VRU2), sptssb (A0A6J2VTM4)
